Histidine metabolism in Serpentinimonas raichei
Subsystem of KBase model GCF_000828895.1, a genome-scale metabolic model of Serpentinimonas raichei. It holds 11 reactions and 12 genes.
The model file names no subsystems; reactions are grouped by the subsystem or pathway that their identifiers have in BiGG, VMH, KEGG or MetaCyc, so a group may be only a fragment of its pathway.

reaction | equation | compartment | EC | gene rule | PMID
rxn02320_c0: 5-Amino-2-oxopentanoate:2-oxoglutarate aminotransferase | 2-Oxoglutarate + L-histidinol-phosphate <=> L-Glutamate + imidazole acetol-phosphate | cytosol | 2.6.1.9 | SRAA_RS01490 | -
rxn00789_c0: 1-(5-phospho-D-ribosyl)-ATP:diphosphate phospho-alpha-D-ribosyl-transferase | ATP + PRPP => PPi + H+ + Phosphoribosyl-ATP | cytosol | 2.4.2.17 | SRAA_RS01405 or SRAA_RS03370 | -
rxn02834_c0: Phosphoribosyl-ATP pyrophosphohydrolase | H2O + Phosphoribosyl-ATP => PPi + 2 H+ + Phosphoribosyl-AMP | cytosol | 3.6.1.31 | SRAA_RS08185 | -
rxn02835_c0: 1-(5-phospho-D-ribosyl)-AMP 1,6-hydrolase | H2O + Phosphoribosyl-AMP <=> phosphoribosylformiminoaicar-phosphate | cytosol | 3.5.4.19 | SRAA_RS08185 | -
rxn03175_c0: N-(5'-Phospho-D-ribosylformimino)-5-amino-1- (5''-phospho-D-ribosyl)-4-imidazolecarboxamide ketol-isomerase | H+ + phosphoribosylformiminoaicar-phosphate <=> phosphoribulosylformimino-AICAR-phosphate | cytosol | 5.3.1.16 | SRAA_RS01505 | -
rxn03135_c0: Imidazole-glycerol-3-phosphate synthase | L-Glutamine + phosphoribulosylformimino-AICAR-phosphate => L-Glutamate + 2 H+ + D-erythro-imidazol-glycerol-phosphate + AICAR | cytosol | 2.4.2.-, 4.1.3.-, 4.3.2.10 | SRAA_RS01510 and SRAA_RS01500 | -
rxn02473_c0: D-erythro-1-(Imidazol-4-yl)glycerol 3-phosphate hydro-lyase | D-erythro-imidazol-glycerol-phosphate => H2O + imidazole acetol-phosphate | cytosol | 4.2.1.19 | SRAA_RS01495 | -
rxn02853_c0: Imidazole acetaldehyde:NAD+ oxidoreductase | H2O + NAD + Imidazole acetaldehyde => NADH + 2 H+ + 4-Imidazoleacetate | cytosol | 1.2.1.3 | SRAA_RS01175 and SRAA_RS10980 and SRAA_RS08395 | -
rxn02160_c0: L-Histidinol-phosphate phosphohydrolase | H2O + L-histidinol-phosphate => Phosphate + L-Histidinol | cytosol | 3.1.3.15 | - | -
rxn02159_c0: L-Histidinol:NAD+ oxidoreductase | NAD + L-Histidinol <=> NADH + H+ + L-Histidinal | cytosol | 1.1.1.23 | SRAA_RS01410 | -
rxn00863_c0: L-Histidinal:NAD+ oxidoreductase | H2O + NAD + L-Histidinal => NADH + 2 H+ + L-Histidine | cytosol | 1.1.1.23 | SRAA_RS01410 | -